Vesicle trafficking > post-Golgi trafficking > vesicle tethering > Golgin-mediated tethering > golgin (GRIP)
Elaeis guineensis, MapMan bin assignment (PLAZA 5.0)

Identifier: 22.3.4.10.1
Parent bin: Vesicle trafficking > post-Golgi trafficking > vesicle tethering > Golgin-mediated tethering

Genes assigned to this bin (1):
- p5.00_sc00098_p0002
